MapMan bin: Phytohormone action > auxin > perception and signal transduction > signal mediator (ARF7/ARF19)
Species: Oryza sativa Kitaake
Database: MapMan bin assignment (PLAZA 5.0)
Identifier: 11.2.2.4
Parent bin: Phytohormone action > auxin > perception and signal transduction

Genes assigned to this bin (4):
OsKitaake06g272200, OsKitaake06g067600, OsKitaake02g033800, OsKitaake08g216000
